EMBL GEMs Phaeobacter gallaeciensis DSM 26640: Transport
Organism: Phaeobacter gallaeciensis DSM 26640
69 reactions and 83 genes.
The model file names no subsystems; reactions are grouped by the subsystem or pathway that their identifiers have in BiGG, VMH, KEGG or MetaCyc, so a group may be only a fragment of its pathway.

reaction | equation | compartment | EC | gene rule | PMID
2PGLYCt6: 2 Phosphoglycolate transport inout via proton symport | H+ [extracellular space] + 2-Phosphoglycolate [extracellular space] <-> 2-Phosphoglycolate [cytosol] + H+ [cytosol] | several | - | - | -
3AMPt6: 3  AMP transport inout via proton symport | 3'-AMP [extracellular space] + H+ [extracellular space] <-> H+ [cytosol] + 3'-AMP [cytosol] | several | - | - | -
3CMPt6: 3  CMP transport in via proton symport | 3'-cmp [extracellular space] + H+ [extracellular space] <-> H+ [cytosol] + 3'-cmp [cytosol] | several | - | - | -
3GMPt6: Guanosine 3  phsophate transport inout via proton symport | 3'-GMP [extracellular space] + H+ [extracellular space] <-> H+ [cytosol] + 3'-GMP [cytosol] | several | - | - | -
3UMPt6: 3  UMP transport in via proton symport | 3'-UMP [extracellular space] + H+ [extracellular space] <-> H+ [cytosol] + 3'-UMP [cytosol] | several | - | - | -
ALAabc: L-alanine transport via ABC system | ATP [cytosol] + H2O [cytosol] + L-Alanine [extracellular space] -> ADP [cytosol] + L-Alanine [cytosol] + H+ [cytosol] + Phosphate [cytosol] | several | - | (GAL_RS00535 and GAL_RS08815 and GAL_RS10435 and GAL_RS15875 and WP_040104319.1) or (GAL_RS08235 and GAL_RS08830 and GAL_RS10445 and WP_024098751.1 and GAL_RS18290) | -
ARBt2r: L-arabinose transport via proton symport | L-Arabinose [extracellular space] + H+ [extracellular space] <-> L-Arabinose [cytosol] + H+ [cytosol] | several | - | GAL_RS09310 | -
ASNt2r: L asparagine reversible transport via proton symport | L-Asparagine [extracellular space] + H+ [extracellular space] <-> L-Asparagine [cytosol] + H+ [cytosol] | several | - | - | -
BTDt_RR: R R  butanediol transport | R R 2 3 Butanediol [cytosol] <-> R R 2 3 Butanediol [extracellular space] | several | - | - | -
CD2t4: Cadminum transport out via antiport | Cadmium [cytosol] + H+ [extracellular space] + Potassium [extracellular space] -> H+ [cytosol] + Potassium [cytosol] + Cadmium [extracellular space] | several | - | GAL_RS19685 | -
CHOLSabc_1: Choline sulfate transport in via ABC system | ATP [cytosol] + H2O [cytosol] + Choline sulfate [extracellular space] -> ADP [cytosol] + H+ [cytosol] + Phosphate [cytosol] + Choline sulfate [cytosol] | several | - | - | -
CITt12: Citrate transport in via Ni complex | Citrate [extracellular space] + H+ [extracellular space] + Nickel [extracellular space] -> Citrate [cytosol] + H+ [cytosol] + Nickel [cytosol] | several | - | - | -
Cut1: Copper export via ATPase | ATP [cytosol] + Cu2+ [cytosol] + H2O [cytosol] -> ADP [cytosol] + H+ [cytosol] + Phosphate [cytosol] + Cu2+ [extracellular space] | several | 3.6.3.4 | GAL_RS19875 | -
DACTt3: Diacetyl transport out via proton antiport | H+ [extracellular space] + Diacetyl [cytosol] -> H+ [cytosol] + Diacetyl [extracellular space] | several | - | - | -
DALAt2r: D-alanine transport via proton symport | D-Alanine [extracellular space] + H+ [extracellular space] <-> D-Alanine [cytosol] + H+ [cytosol] | several | - | GAL_RS13600 | -
DDCAt2pp: Dodecanoate transport via proton symport | Dodecanoate (n-C12:0) [periplasm] + H+ [periplasm] -> Dodecanoate (n-C12:0) [cytosol] + H+ [cytosol] | several | - | GAL_RS16005 | -
DEXTRINt2: Dextrin transport in via proton symport | H+ [extracellular space] + Dextrin [extracellular space] -> H+ [cytosol] + Dextrin [cytosol] | several | - | - | -
DIPEPabc15: Dipeptide transport via ABC system  cgly | ATP [cytosol] + H2O [cytosol] + Cys-Gly [extracellular space] -> ADP [cytosol] + Cys-Gly [cytosol] + H+ [cytosol] + Phosphate [cytosol] | several | - | GAL_RS18715 and GAL_RS09685 and GAL_RS12125 and WP_043939812.1 | -
DSERt2: D-serine transport via proton symport | H+ [extracellular space] + D-Serine [extracellular space] <-> H+ [cytosol] + D-Serine [cytosol] | several | - | GAL_RS13600 | -
DXYLUDtex: 1-deoxy-d-xyluose transport | 1-deoxy-D-xylulose [extracellular space] <-> 1-deoxy-D-xylulose [periplasm] | several | - | - | -
FE2abc: Iron (II) transport via ABC system | ATP [cytosol] + H2O [cytosol] + Fe2+ [extracellular space] -> ADP [cytosol] + Fe2+ [cytosol] + H+ [cytosol] + Phosphate [cytosol] | several | - | obgE or (GAL_RS21425 and GAL_RS15965) | -
FE3abc: Iron (III) transport via ABC system | ATP [cytosol] + H2O [cytosol] + Fe3+ [extracellular space] -> ADP [cytosol] + Fe3+ [cytosol] + H+ [cytosol] + Phosphate [cytosol] | several | 3.6.3.30 | GAL_RS21425 and GAL_RS15965 | -
FRUpts: D-fructose transport via PEP:Pyr PTS | Phosphoenolpyruvate [cytosol] + D-Fructose [extracellular space] -> D-Fructose 1-phosphate [cytosol] + Pyruvate [cytosol] | several | - | GAL_RS17930 or (GAL_RS01240 and GAL_RS17930 and ptsP) | -
GALCTNt2r: D-galactonate transport via proton symport, reversible | D-Galactonate [extracellular space] + H+ [extracellular space] <-> D-Galactonate [cytosol] + H+ [cytosol] | several | - | - | -
GALt2: D galactose transport in via proton symport | D-Galactose [extracellular space] + H+ [extracellular space] -> D-Galactose [cytosol] + H+ [cytosol] | several | - | GAL_RS09310 | -
GLCabc: D-glucose transport via ABC system | ATP [cytosol] + H2O [cytosol] + D-Glucose [extracellular space] -> ADP [cytosol] + D-Glucose [cytosol] + H+ [cytosol] + Phosphate [cytosol] | several | 3.6.3.17 | GAL_RS10165 and GAL_RS08165 and GAL_RS15810 | -
GLCNt2r: D-gluconate transport via proton symport, reversible | D-Gluconate [extracellular space] + H+ [extracellular space] <-> D-Gluconate [cytosol] + H+ [cytosol] | several | - | - | -
GLNabc: L-glutamine transport via ABC system | ATP [cytosol] + H2O [cytosol] + L-Glutamine [extracellular space] -> ADP [cytosol] + L-Glutamine [cytosol] + H+ [cytosol] + Phosphate [cytosol] | several | 3.6.3.21 | GAL_RS18135 and GAL_RS03750 and GAL_RS05615 | -
GLYBt2r: Glycine betaine transport via proton symport, reversible | Glycine betaine [extracellular space] + H+ [extracellular space] <-> Glycine betaine [cytosol] + H+ [cytosol] | several | - | GAL_RS09825 or GAL_RS19005 | -
GLYC3Pabc: Sn-Glycerol 3-phosphate transport via ABC system | ATP [cytosol] + H2O [cytosol] + Glycerol 3-phosphate [extracellular space] -> ADP [cytosol] + Glycerol 3-phosphate [cytosol] + H+ [cytosol] + Phosphate [cytosol] | several | 3.6.3.20 | GAL_RS15810 and GAL_RS15815 and GAL_RS15820 and GAL_RS15825 | -
HDCAt2pp: Hexadecanoate transport via proton symport | H+ [periplasm] + Hexadecanoate (n-C16:0) [periplasm] -> H+ [cytosol] + Hexadecanoate (n-C16:0) [cytosol] | several | - | GAL_RS04775 | -
HEXSabc: Hexanesulfonate transport via ABC system | ATP [cytosol] + H2O [cytosol] + Hexanesulfonate [extracellular space] -> ADP [cytosol] + H+ [cytosol] + Phosphate [cytosol] + Hexanesulfonate [cytosol] | several | - | - | -
HGt: Mercury transport | Hg2+ [extracellular space] <-> Hg2+ [cytosol] | several | - | - | -
HISabc: L-histidine transport via ABC system | ATP [cytosol] + H2O [cytosol] + L-Histidine [extracellular space] -> ADP [cytosol] + H+ [cytosol] + L-Histidine [cytosol] + Phosphate [cytosol] | several | 3.6.3.21 | GAL_RS11380 and GAL_RS19365 and GAL_RS19370 and WP_040104368.1 | -
ILEabc: L-isoleucine transport via ABC system | ATP [cytosol] + H2O [cytosol] + L-Isoleucine [extracellular space] -> ADP [cytosol] + H+ [cytosol] + L-Isoleucine [cytosol] + Phosphate [cytosol] | several | - | (GAL_RS00535 and GAL_RS08815 and GAL_RS10435 and GAL_RS15875 and WP_040104319.1) or (GAL_RS08235 and GAL_RS08830 and GAL_RS10445 and WP_024098751.1 and GAL_RS18290) | -
LEUabc: L-leucine transport via ABC system | ATP [cytosol] + H2O [cytosol] + L-Leucine [extracellular space] -> ADP [cytosol] + H+ [cytosol] + L-Leucine [cytosol] + Phosphate [cytosol] | several | - | (GAL_RS00535 and GAL_RS08815 and GAL_RS10435 and GAL_RS15875 and WP_040104319.1) or (GAL_RS08235 and GAL_RS08830 and GAL_RS10445 and WP_024098751.1 and GAL_RS18290) | -
LYSt3r: L lysine transport out via proton antiport reversible | L-Lysine [cytosol] + H+ [extracellular space] -> H+ [cytosol] + L-Lysine [extracellular space] | several | - | GAL_RS01120 | -
MALt10: Malate HNa lactate antiporter | L-Lactate [cytosol] + Sodium [cytosol] + 2 H+ [extracellular space] + L-Malate [extracellular space] -> 2 H+ [cytosol] + L-Malate [cytosol] + L-Lactate [extracellular space] + Sodium [extracellular space] | several | - | nhaC | -
MALTabc: Maltose transport via ABC system | ATP [cytosol] + H2O [cytosol] + Maltose [extracellular space] -> ADP [cytosol] + H+ [cytosol] + Maltose [cytosol] + Phosphate [cytosol] | several | 3.6.3.19 | GAL_RS10165 and GAL_RS08165 and GAL_RS15810 | -
MALTHPabc | ATP [cytosol] + H2O [cytosol] + Maltoheptaose [extracellular space] -> ADP [cytosol] + H+ [cytosol] + Maltoheptaose [cytosol] + Phosphate [cytosol] | several | - | GAL_RS10165 and GAL_RS08165 and GAL_RS15810 | -
MAN1Pt6: MAN1P transport inout via proton symport | H+ [extracellular space] + D-Mannose 1-phosphate [extracellular space] <-> H+ [cytosol] + D-Mannose 1-phosphate [cytosol] | several | - | - | -
MGt5: Magnesium transport in/out via permease (no H+) | Magnesium [extracellular space] -> Magnesium [cytosol] | several | - | mgtE | -
MNabc: Manganese transport via ABC system | ATP [cytosol] + H2O [cytosol] + Mn2+ [extracellular space] -> ADP [cytosol] + H+ [cytosol] + Mn2+ [cytosol] + Phosphate [cytosol] | several | 3.6.3.35 | GAL_RS06440 or (GAL_RS16325 and GAL_RS16330 and GAL_RS16335 and GAL_RS16340) | -
NH4tpp_1: Ammonia ireversible transport (periplasm) | H+ [periplasm] + Ammonium [periplasm] -> H+ [cytosol] + Ammonium [cytosol] | several | - | GAL_RS02380 or GAL_RS08140 | -
NO2t2r: Nitrite transport in via proton symport, reversible | H+ [extracellular space] + Nitrite [extracellular space] <-> H+ [cytosol] + Nitrite [cytosol] | several | - | GAL_RS05560 | -
NO3t2: Nitrate transport in via proton symport | H+ [extracellular space] + Nitrate [extracellular space] -> H+ [cytosol] + Nitrate [cytosol] | several | - | GAL_RS00410 | -
OAO5t3pp: O-antigen unit (O5) translocase | H+ [periplasm] + Undecaprenyl diphosphate galactose-rhamnose-mannose-abequose-acetyl [cytosol] -> H+ [cytosol] + Undecaprenyl diphosphate galactose-rhamnose-mannose-abequose-acetyl [periplasm] | several | - | - | -
OAO5t3ex: O-antigen unit (O5) translocase | Undecaprenyl diphosphate galactose-rhamnose-mannose-abequose-acetyl [periplasm] -> Undecaprenyl diphosphate galactose-rhamnose-mannose-abequose-acetyl [extracellular space] | several | - | - | -
PDIMAT: Pdima translocase | Phthiocerol dimycocerosate A (Mtb) [cytosol] -> Phthiocerol dimycocerosate A (Mtb) [extracellular space] | several | - | - | -
PIabc: Phosphate transport via ABC system | ATP [cytosol] + H2O [cytosol] + Phosphate [extracellular space] -> ADP [cytosol] + H+ [cytosol] + 2 Phosphate [cytosol] | several | 3.6.3.27 | pstB or (GAL_RS08890 and pstC and pstA and pstB) | -
PIt7: Phosphate transport in/out via three Na+ symporter | 3 Sodium [extracellular space] + Phosphate [extracellular space] -> 3 Sodium [cytosol] + Phosphate [cytosol] | several | - | GAL_RS00570 | -
PTRCabc: Putrescine transport via ABC system | ATP [cytosol] + H2O [cytosol] + Putrescine [extracellular space] -> ADP [cytosol] + H+ [cytosol] + Phosphate [cytosol] + Putrescine [cytosol] | several | 3.6.3.31 | GAL_RS17160 and GAL_RS17165 and GAL_RS17170 and GAL_RS17175 | -
RAFFINt2: Raffinose transport in via proton symport | H+ [extracellular space] + Raffinose [extracellular space] -> H+ [cytosol] + Raffinose [cytosol] | several | - | - | -
RIBabc: D-ribose transport via ABC system | ATP [cytosol] + H2O [cytosol] + D-Ribose [extracellular space] -> ADP [cytosol] + H+ [cytosol] + Phosphate [cytosol] + D-Ribose [cytosol] | several | 3.6.3.17 | GAL_RS10165 and GAL_RS08165 and GAL_RS15810 | -
SERabcpp: L-serine transport via ABC system (periplasm) | ATP [cytosol] + H2O [cytosol] + L-Serine [periplasm] -> ADP [cytosol] + H+ [cytosol] + Phosphate [cytosol] + L-Serine [cytosol] | several | - | GAL_RS08815 and GAL_RS08820 and GAL_RS08830 and GAL_RS08835 and GAL_RS08840 | -
SO4t2: Sulfate transport in via proton symport | H+ [extracellular space] + Sulfate [extracellular space] -> H+ [cytosol] + Sulfate [cytosol] | several | - | GAL_RS07110 or GAL_RS14015 | -
St: Sulfur diffusion | Sulfur [extracellular space] <-> Sulfur [cytosol] | several | - | none (spontaneous) | -
SUCRabcpp_syn: Sucrose ABC transporter (periplasm) | ATP [cytosol] + H2O [cytosol] + Sucrose [periplasm] -> ADP [cytosol] + H+ [cytosol] + Phosphate [cytosol] + Sucrose [cytosol] | several | - | GAL_RS13210 and GAL_RS13215 and GAL_RS13220 and GAL_RS13435 | -
SULabc: Sulfate transport via ABC system | ATP [cytosol] + H2O [cytosol] + Sulfate [extracellular space] -> ADP [cytosol] + H+ [cytosol] + Phosphate [cytosol] + Sulfate [cytosol] | several | 3.6.3.25 | GAL_RS07110 | -
THMabc: Thiamine transport via ABC system | ATP [cytosol] + H2O [cytosol] + Thiamin [extracellular space] -> ADP [cytosol] + H+ [cytosol] + Phosphate [cytosol] + Thiamin [cytosol] | several | - | GAL_RS16965 and GAL_RS16970 and thiB | -
TREabc: Trehalose  transport via ABC system | ATP [cytosol] + H2O [cytosol] + Trehalose [extracellular space] -> ADP [cytosol] + H+ [cytosol] + Phosphate [cytosol] + Trehalose [cytosol] | several | - | GAL_RS10165 and GAL_RS08165 and GAL_RS15810 | -
TSULabc: Thiosulfate transport via ABC system | ATP [cytosol] + H2O [cytosol] + Thiosulfate [extracellular space] -> ADP [cytosol] + H+ [cytosol] + Phosphate [cytosol] + Thiosulfate [cytosol] | several | 3.6.3.25 | GAL_RS07110 | -
TTDCAt2pp: Tetradecanoate transport via proton symport | H+ [periplasm] + Tetradecanoate (n-C14:0) [periplasm] -> H+ [cytosol] + Tetradecanoate (n-C14:0) [cytosol] | several | - | GAL_RS16005 | -
VALabc: L-valine transport via ABC system | ATP [cytosol] + H2O [cytosol] + L-Valine [extracellular space] -> ADP [cytosol] + H+ [cytosol] + Phosphate [cytosol] + L-Valine [cytosol] | several | - | (GAL_RS00535 and GAL_RS08815 and GAL_RS10435 and GAL_RS15875 and WP_040104319.1) or (GAL_RS08235 and GAL_RS08830 and GAL_RS10445 and WP_024098751.1 and GAL_RS18290) | -
XANt2: Xanthine transport in via proton symport | H+ [extracellular space] + Xanthine [extracellular space] -> H+ [cytosol] + Xanthine [cytosol] | several | - | GAL_RS14455 | -
XYLabc: D-xylose transport via ABC system | ATP [cytosol] + H2O [cytosol] + D-Xylose [extracellular space] -> ADP [cytosol] + H+ [cytosol] + Phosphate [cytosol] + D-Xylose [cytosol] | several | - | (GAL_RS10165 and GAL_RS08165 and GAL_RS15810) or (GAL_RS15185 and xylF and GAL_RS18440) or (GAL_RS05630 and GAL_RS14945 and GAL_RS14950 and GAL_RS14955 and GAL_RS18710) | -
XYLt2: D-xylose transport in via proton symport | H+ [extracellular space] + D-Xylose [extracellular space] -> H+ [cytosol] + D-Xylose [cytosol] | several | - | GAL_RS09310 | -
ZN2t4: Zinc transport out via antiport | Zinc [cytosol] + H+ [extracellular space] + Potassium [extracellular space] -> H+ [cytosol] + Potassium [cytosol] + Zinc [extracellular space] | several | - | GAL_RS19685 | -
ZNabc: Zinc transport via ABC system | ATP [cytosol] + H2O [cytosol] + Zinc [extracellular space] -> ADP [cytosol] + H+ [cytosol] + Phosphate [cytosol] + Zinc [cytosol] | several | 3.6.3.5 | GAL_RS06440 | -